arginine degradation III (arginine decarboxylase/agmatinase pathway)

Organism: Oryza sativa japonica Nipponbare
Source: RiceCyc 3.0 (computationally predicted pathway/genome database)

Identifier: PWY0-823
Pathway class: Arginine Degradation; Amines and Polyamines Biosynthesis
Expected taxonomic range: Proteobacteria
Evidence: computational

Steps:
1. L-arginine => CO2 + agmatine (EC 4.1.1.19; ARGDECARBOX-RXN)
   enzyme: unnamed (annotated "POLYAMINSYN3-PWY"), encoded by LOC_Os08g33620.1 (LOC_OS08G33620.1)
   enzyme: arginine decarboxylase, encoded by LOC_Os06g04070.1 (LOC_OS06G04070.1), LOC_Os04g01690.1 (LOC_OS04G01690.1)
2. H2O + agmatine => urea + putrescine (EC 3.5.3.11; AGMATIN-RXN)
   enzyme: agmatinase, encoded by LOC_Os04g01590.1 (LOC_OS04G01590.1)

Genes (4): LOC_Os08g33620.1, LOC_Os06g04070.1, LOC_Os04g01690.1, LOC_Os04g01590.1
